Terpenoid biosynthesis in Colletotrichum orchidophilum

Class: Secondary metabolite biosynthesis. Proteins placed by automatic annotation (unreviewed entries).

Member: 4-hydroxybenzoate polyprenyltransferase (EC 2.5.1.39). Genes: CORC01_08561 (A0A1G4B464)
  an all-trans-polyprenyl diphosphate + 4-hydroxybenzoate = a 4-hydroxy-3-(all-trans-polyprenyl)benzoate + diphosphate [RHEA:44504]
Other members. Genes: CORC01_00924 (A0A1G4BQJ5)
